MapMan bin: Chromatin organisation > DNA methylation > RNA-directed DNA methylation (RdDM) pathway
Species: Cardamine hirsuta
Database: MapMan bin assignment (PLAZA 5.0)
Identifier: 12.5.1
Parent bin: Chromatin organisation > DNA methylation
Child terms with annotated genes: Chromatin organisation > DNA methylation > RNA-directed DNA methylation (RdDM) pathway > methyl-DNA-binding factor (SUVH2/9) (1); Chromatin organisation > DNA methylation > RNA-directed DNA methylation (RdDM) pathway > RDR2-polymerase accessory protein (CLSY1/2) (2); Chromatin organisation > DNA methylation > RNA-directed DNA methylation (RdDM) pathway > de novo DNA methylase (DRM) (2); Chromatin organisation > DNA methylation > RNA-directed DNA methylation (RdDM) pathway > ribonuclease (RTL2) (1); Chromatin organisation > DNA methylation > RNA-directed DNA methylation (RdDM) pathway > siRNA-integrating factor (AGO) (4); Chromatin organisation > DNA methylation > RNA-directed DNA methylation (RdDM) pathway > DNA methylation accessory complex (DDR) (2); Chromatin organisation > DNA methylation > RNA-directed DNA methylation (RdDM) pathway > non-canonical RdDM pathway (3); Chromatin organisation > DNA methylation > RNA-directed DNA methylation (RdDM) pathway > downstream SUVH-DNAJ methylation reader complex (5); Chromatin organisation > DNA methylation > RNA-directed DNA methylation (RdDM) pathway > auxiliary factor (MORC) (8); Chromatin organisation > DNA methylation > RNA-directed DNA methylation (RdDM) pathway > stabilization factor (SGS3) (1); Chromatin organisation > DNA methylation > RNA-directed DNA methylation (RdDM) pathway > regulatory protein (IDN/IDP) (8); Chromatin organisation > DNA methylation > RNA-directed DNA methylation (RdDM) pathway > RNA polymerase-V auxiliary factor (KTF1/SPT5L) (1); Chromatin organisation > DNA methylation > RNA-directed DNA methylation (RdDM) pathway > RNA polymerase-IV/V auxiliary factor (RDM4) (1); Chromatin organisation > DNA methylation > RNA-directed DNA methylation (RdDM) pathway > RNA polymerase-IV-positioning factor (SHH) (2); Chromatin organisation > DNA methylation > RNA-directed DNA methylation (RdDM) pathway > endoribonuclease (DCL3) (1)

Chromatin organisation > DNA methylation > RNA-directed DNA methylation (RdDM) pathway > methyl-DNA-binding factor (SUVH2/9) (1):
CARHR219100

Chromatin organisation > DNA methylation > RNA-directed DNA methylation (RdDM) pathway > RDR2-polymerase accessory protein (CLSY1/2) (2):
CARHR153700, CARHR192380

Chromatin organisation > DNA methylation > RNA-directed DNA methylation (RdDM) pathway > de novo DNA methylase (DRM) (2):
CARHR075390, CARHR198690

Chromatin organisation > DNA methylation > RNA-directed DNA methylation (RdDM) pathway > ribonuclease (RTL2) (1):
CARHR096130

Chromatin organisation > DNA methylation > RNA-directed DNA methylation (RdDM) pathway > siRNA-integrating factor (AGO) (4):
- CARHR126010
- CARHR191720
- CARHR119340
- CARHR126870

Chromatin organisation > DNA methylation > RNA-directed DNA methylation (RdDM) pathway > DNA methylation accessory complex (DDR) (2):
- CARHR098560
- CARHR106640

Chromatin organisation > DNA methylation > RNA-directed DNA methylation (RdDM) pathway > non-canonical RdDM pathway (3):
CARHR160720, CARHR030750, CARHR106710

Chromatin organisation > DNA methylation > RNA-directed DNA methylation (RdDM) pathway > downstream SUVH-DNAJ methylation reader complex (5):
- CARHR144270
- CARHR066070
- CARHR278300
- CARHR208320
- CARHR048690

Chromatin organisation > DNA methylation > RNA-directed DNA methylation (RdDM) pathway > auxiliary factor (MORC) (8):
- CARHR200340
- CARHR019690
- CARHR152760
- CARHR232370
- CARHR244680
- CARHR080280
- CARHR257520
- CARHR244670

Chromatin organisation > DNA methylation > RNA-directed DNA methylation (RdDM) pathway > stabilization factor (SGS3) (1):
CARHR189950

Chromatin organisation > DNA methylation > RNA-directed DNA methylation (RdDM) pathway > regulatory protein (IDN/IDP) (8):
- CARHR038490
- CARHR157420
- CARHR216550
- CARHR285760
- CARHR016420
- CARHR073690
- CARHR014180
- CARHR087050

Chromatin organisation > DNA methylation > RNA-directed DNA methylation (RdDM) pathway > RNA polymerase-V auxiliary factor (KTF1/SPT5L) (1):
CARHR208990

Chromatin organisation > DNA methylation > RNA-directed DNA methylation (RdDM) pathway > RNA polymerase-IV/V auxiliary factor (RDM4) (1):
- CARHR123600

Chromatin organisation > DNA methylation > RNA-directed DNA methylation (RdDM) pathway > RNA polymerase-IV-positioning factor (SHH) (2):
CARHR015740 CARHR093730

Chromatin organisation > DNA methylation > RNA-directed DNA methylation (RdDM) pathway > endoribonuclease (DCL3) (1):
CARHR049880
